# Pyruvate metabolism - Parathermosynechococcus lividus
KEGG pathway slw00620
Organism: Parathermosynechococcus lividus (Prokaryotes > Bacteria > Cyanobacteriota > Parathermosynechococcus)
Genes are placed on KEGG's reference pathway by orthology. The organism may not use every step.
Class: Metabolism > Carbohydrate metabolism

## Pyruvate oxidation, pyruvate => acetyl-CoA (module M00307, complete in this genome)
1) Pyruvate + Thiamin diphosphate => 2-(alpha-Hydroxyethyl)thiamine diphosphate. Pyruvate + Thiamin diphosphate <=> 2-(alpha-Hydroxyethyl)thiamine diphosphate + CO2 (R00014, EC 1.2.4.1). Catalysed by pyruvate dehydrogenase E1 component subunit alpha: BRW62_07265; pyruvate dehydrogenase E1 component subunit beta: BRW62_00580.
2) 2-(alpha-Hydroxyethyl)thiamine diphosphate + Enzyme N6-(lipoyl)lysine <=> [Dihydrolipoyllysine-residue acetyltransferase] S-acetyldihydrolipoyllysine + Thiamin diphosphate (R03270, EC 1.2.4.1). Catalysed by pyruvate dehydrogenase E1 component subunit alpha: BRW62_07265; pyruvate dehydrogenase E1 component subunit beta: BRW62_00580.
3) [Dihydrolipoyllysine-residue acetyltransferase] S-acetyldihydrolipoyllysine <=> Acetyl-CoA + Enzyme N6-(dihydrolipoyl)lysine. Acetyl-CoA + Enzyme N6-(dihydrolipoyl)lysine <=> CoA + [Dihydrolipoyllysine-residue acetyltransferase] S-acetyldihydrolipoyllysine (R02569, EC 2.3.1.12). Catalysed by pyruvate dehydrogenase E2 component (dihydrolipoyllysine-residue acetyltransferase): BRW62_06650.
* Alternative to steps 1-3: Pyruvate => Acetyl-CoA. Pyruvate + CoA + NAD+ <=> Acetyl-CoA + CO2 + NADH + H+ (R00209, EC 1.2.1.104). Catalysed by pyruvate dehydrogenase E1 component subunit alpha: BRW62_07265; pyruvate dehydrogenase E1 component subunit beta: BRW62_00580; dihydrolipoyl dehydrogenase: BRW62_07545; pyruvate dehydrogenase E2 component (dihydrolipoyllysine-residue acetyltransferase): BRW62_06650.
4) Enzyme N6-(dihydrolipoyl)lysine <=> Enzyme N6-(lipoyl)lysine. Enzyme N6-(dihydrolipoyl)lysine + NAD+ <=> Enzyme N6-(lipoyl)lysine + NADH + H+ (R07618, EC 1.8.1.4). Catalysed by dihydrolipoyl dehydrogenase: BRW62_07545.

## CAM (Crassulacean acid metabolism), dark (module M00168, complete in this genome)
1) Phosphoenolpyruvate + CO2 => Oxaloacetate. Orthophosphate + Oxaloacetate <=> H2O + Phosphoenolpyruvate + CO2 (R00345, EC 4.1.1.31). Catalysed by phosphoenolpyruvate carboxylase: BRW62_03170.
2) Oxaloacetate <=> (S)-Malate. (S)-Malate + NAD+ <=> Oxaloacetate + NADH + H+ (R00342, EC 1.1.1.37). Catalysed by malate dehydrogenase: BRW62_08380.

## Further reactions
* Acetyl phosphate <=> Acetate. ATP + Acetate <=> ADP + Acetyl phosphate (R00315, EC 2.7.2.1). Catalysed by acetate kinase: BRW62_06905.
* Pyruvate <=> Phosphoenolpyruvate. ATP + Pyruvate + H2O <=> AMP + Phosphoenolpyruvate + Orthophosphate (R00199, EC 2.7.9.2). Catalysed by pyruvate, water dikinase: BRW62_09500, BRW62_03675.
* Phosphoenolpyruvate => Pyruvate. ATP + Pyruvate <=> ADP + Phosphoenolpyruvate (R00200, EC 2.7.1.40). Catalysed by pyruvate kinase: BRW62_11940, BRW62_12480, BRW62_03710.
* Acetyl-CoA + Formate <=> Pyruvate. Acetyl-CoA + Formate <=> CoA + Pyruvate (R00212, EC 2.3.1.54). Catalysed by formate C-acetyltransferase: BRW62_04275.
* (S)-Malate <=> Pyruvate. (S)-Malate + NAD+ <=> Pyruvate + CO2 + NADH + H+ (R00214, EC 1.1.1.38). Catalysed by malate dehydrogenase (oxaloacetate-decarboxylating): BRW62_10165.
* Acetyl-CoA => Malonyl-CoA. ATP + Acetyl-CoA + HCO3- <=> ADP + Orthophosphate + Malonyl-CoA (R00742, EC 6.4.1.2). Catalysed by acetyl-CoA carboxylase carboxyl transferase subunit alpha: BRW62_00120; acetyl-CoA carboxylase carboxyl transferase subunit beta: BRW62_02905; acetyl-CoA carboxylase biotin carboxyl carrier protein: BRW62_06805.
* Acetyl-CoA => alpha-Isopropylmalate. alpha-Isopropylmalate + CoA <=> Acetyl-CoA + 3-Methyl-2-oxobutanoic acid + H2O (R01213, EC 2.3.3.13). Catalysed by 2-isopropylmalate synthase: BRW62_12095.
* (R)-Lactate <=> Pyruvate. (R)-Lactate + NAD+ <=> Pyruvate + NADH + H+ (R00704, EC 1.1.1.28). Catalysed by D-lactate dehydrogenase: BRW62_03545.
* Phosphoenolpyruvate => Pyruvate. Nucleoside triphosphate + Pyruvate <=> NDP + Phosphoenolpyruvate (R02320, EC 2.7.1.40). Catalysed by pyruvate kinase: BRW62_11940, BRW62_12480, BRW62_03710.
* (S)-Malate <=> Fumarate. (S)-Malate <=> Fumarate + H2O (R01082, EC 4.2.1.2). Catalysed by fumarate hydratase, class II: BRW62_00545.
* Acetaldehyde <=> Acetyl-CoA. Acetaldehyde + CoA + NAD+ <=> Acetyl-CoA + NADH + H+ (R00228, EC 1.2.1.10). Catalysed by acetaldehyde dehydrogenase / alcohol dehydrogenase: BRW62_11895.
* Ethanol <=> Acetaldehyde. Ethanol + NAD+ <=> Acetaldehyde + NADH + H+ (R00754, EC 1.1.1.1). Catalysed by acetaldehyde dehydrogenase / alcohol dehydrogenase: BRW62_11895.
* (R)-S-Lactoylglutathione => (R)-Lactate. (R)-S-Lactoylglutathione + H2O <=> Glutathione + (R)-Lactate (R01736, EC 3.1.2.6). Catalysed by hydroxyacylglutathione hydrolase: BRW62_01810.

## Modules complete in this genome
* CAM (Crassulacean acid metabolism), dark (M00168)
* Pyruvate oxidation, pyruvate => acetyl-CoA (M00307)
